Pathway: Glyoxylate and dicarboxylate metabolism - Winmispira thermophila DSM 6192
KEGG pathway sta00630
Organism: Winmispira thermophila DSM 6192 (Prokaryotes > Bacteria > Spirochaetota > Winmispira)
The steps and any description are KEGG's general ones. This genome's genes are matched to them by orthology.
Class: Metabolism > Carbohydrate metabolism

Reactions:
- 2-Phosphoglycolate => Glycolate. 2-Phosphoglycolate + H2O <=> Glycolate + Orthophosphate (R01334, EC 3.1.3.18). Catalysed by phosphoglycolate phosphatase: STHERM_c17440.
- Glycine => L-Serine. 5,10-Methylenetetrahydrofolate + Glycine + H2O <=> Tetrahydrofolate + L-Serine (R00945, EC 2.1.2.1). Catalysed by glycine hydroxymethyltransferase: glyA (STHERM_c01700).
- Glycine => Ammonia. Glycine + Tetrahydrofolate + NAD+ <=> 5,10-Methylenetetrahydrofolate + Ammonia + CO2 + NADH + H+ (R01221, EC 1.4.1.27). Catalysed by dihydrolipoyl dehydrogenase: STHERM_c14890; glycine cleavage system H protein: STHERM_c00100.
- Acetyl-CoA + Oxaloacetate <=> Citrate. Citrate + CoA <=> Acetyl-CoA + H2O + Oxaloacetate (R00351, EC 2.3.3.5). Catalysed by 2-methylcitrate synthase: STHERM_c11610.
- Citrate <=> cis-Aconitate. Citrate <=> cis-Aconitate + H2O (R01325, EC 4.2.1.3). Catalysed by aconitate hydratase A / 2-methylisocitrate dehydratase: STHERM_c20740.
- cis-Aconitate <=> Isocitrate. Isocitrate <=> cis-Aconitate + H2O (R01900, EC 4.2.1.3). Catalysed by aconitate hydratase A / 2-methylisocitrate dehydratase: STHERM_c20740.
- L-Glutamate => L-Glutamine. ATP + L-Glutamate + Ammonia <=> ADP + Orthophosphate + L-Glutamine (R00253, EC 6.3.1.2). Catalysed by glutamine synthetase: STHERM_c02830.
- D-Glycerate => 2-Phospho-D-glycerate. D-Glycerate + ATP <=> 2-Phospho-D-glycerate + ADP (R08572, EC 2.7.1.165). Catalysed by glycerate 2-kinase: STHERM_c19830.
- 4-Hydroxy-2-oxoglutarate <=> Pyruvate + Glyoxylate (R00470, EC 4.1.3.42). Catalysed by 2-dehydro-3-deoxyphosphogluconate aldolase / (4S)-4-hydroxy-2-oxoglutarate aldolase: STHERM_c04330.
- N-Formylderivatives => Formate. 10-Formyltetrahydrofolate + H2O <=> Formate + Tetrahydrofolate (R00944, EC 3.5.1.10). Catalysed by formyltetrahydrofolate deformylase: STHERM_c16570.
